Lysine biosynthesis in Candidatus Lokiarchaeum ossiferum

Genome GCA_025839675.1 (Asgardarchaeota); 8 of 12 orthologous groups present.

- MetL1, Aspartate kinase (COG0527; EC 2.7.2.4): NEF87_001616 (UYP45331.1, 487 aa), NEF87_001975 (UYP45690.1, 516 aa)
  L-aspartate + ATP = 4-phospho-L-aspartate + ADP
- Asd, Aspartate-semialdehyde dehydrogenase (COG0136; EC 1.2.1.11): NEF87_001621 (UYP45336.1, 356 aa), NEF87_004083 (UYP47798.1, 342 aa)
  L-aspartate 4-semialdehyde + phosphate + NADP(+) = 4-phospho-L-aspartate + NADPH + H(+)
- DapA, 4-hydroxy-tetrahydrodipicolinate synthase (COG0329; EC 4.3.3.7): NEF87_001620 (UYP45335.1, 304 aa)
  L-aspartate 4-semialdehyde + pyruvate = (2S,4S)-4-hydroxy-2,3,4,5-tetrahydrodipicolinate + H2O + H(+)
- DapB, 4-hydroxy-tetrahydrodipicolinate reductase (COG0289; EC 1.17.1.8): NEF87_001619 (UYP45334.1, 279 aa)
  (1) (S)-2,3,4,5-tetrahydrodipicolinate + NAD(+) + H2O = (2S,4S)-4-hydroxy-2,3,4,5-tetrahydrodipicolinate + NADH + H(+). (2) (S)-2,3,4,5-tetrahydrodipicolinate + NADP(+) + H2O = (2S,4S)-4-hydroxy-2,3,4,5-tetrahydrodipicolinate + NADPH + H(+)
- AbgB, N-acetyldiaminopimelate deacetylase (COG1473; EC 3.5.1.47): NEF87_001520 (UYP45235.1, 474 aa)
  N-acetyl-(2S,6S)-2,6-diaminopimelate + H2O = (2S,6S)-2,6-diaminopimelate + acetate
- DapF, Diaminopimelate epimerase (COG0253; EC 5.1.1.7): NEF87_001617 (UYP45332.1, 298 aa)
  (2S,6S)-2,6-diaminopimelate = meso-2,6-diaminopimelate
- LysA, Diaminopimelate decarboxylase (COG0019; EC 4.1.1.20): NEF87_001618 (UYP45333.1, 447 aa), NEF87_002655 (UYP46370.1, 416 aa)
  meso-2,6-diaminopimelate + H(+) = L-lysine + CO2
- LysX, LysW-2-aminoadipate ligase (COG0189; EC 6.3.2.43): NEF87_000284 (UYP43999.1, 351 aa), NEF87_004296 (UYP48011.1, 341 aa)
  [amino-group carrier protein]-C-terminal-L-glutamate + L-2-aminoadipate + ATP = [amino-group carrier protein]-C-terminal-N-(1,4-dicarboxybutan-1-yl)-L-glutamine + ADP + phosphate + H(+)
Not found in this genome: DapD (COG2171), ARO8 (COG1167), Lys2b (COG3320), Saccharopine reductase (COG1748)
